One subsystem of EMBL GEMs Meiothermus chliarophilus DSM 9957, a genome-scale metabolic model of Meiothermus chliarophilus DSM 9957: 8 reactions and 9 genes.
The model file names no subsystems; reactions are grouped by the subsystem or pathway that their identifiers have in BiGG, VMH, KEGG or MetaCyc, so a group may be only a fragment of its pathway.

reaction | equation | compartment | EC | gene rule | PMID
Acetate kinase | Acetate + ATP <=> Acetyl phosphate + ADP | cytosol | 2.7.2.15 | WP_027892266.1 | -
Phosphotransacetylase | Acetyl-CoA + Phosphate <=> Acetyl phosphate + Coenzyme A | cytosol | 2.3.1.8 | WP_027892267.1 | -
Acetyl-CoA synthetase | Acetate + ATP + Coenzyme A => Acetyl-CoA + AMP + Diphosphate | cytosol | 6.2.1.1 | WP_027892624.1 or WP_027892625.1 or WP_027892882.1 | -
Aldose reductase (acetol) | Acetol + H+ + Nicotinamide adenine dinucleotide phosphate - reduced => (S)-Propane-1,2-diol + Nicotinamide adenine dinucleotide phosphate | cytosol | - | - | -
D-Lactaldehyde NAD+ oxidoreductase (glutathione-formylating) | Reduced glutathione + D-Lactaldehyde + Nicotinamide adenine dinucleotide <=> H+ + (R)-S-Lactoylglutathione + Nicotinamide adenine dinucleotide - reduced | cytosol | - | WP_027892058.1 | -
Sodium transport out via ABC system | ATP [cytosol] + H2O [cytosol] + Sodium [cytosol] => ADP [cytosol] + H+ [cytosol] + Phosphate [cytosol] + Sodium [extracellular space] | several | 3.6.3.15, 3.6.3.7 | WP_027893216.1 and WP_027893217.1 | -
Alcohol dehydrogenase  reverse rxn  acetaldehyde   ethanol | Acetaldehyde + H+ + Nicotinamide adenine dinucleotide - reduced => Ethanol + Nicotinamide adenine dinucleotide | cytosol | 1.1.1.71 | WP_027891561.1 | -
Alcohol dehydrogenase (ethanol) | Ethanol + Nicotinamide adenine dinucleotide <=> Acetaldehyde + H+ + Nicotinamide adenine dinucleotide - reduced | cytosol | 1.1.1.71 | WP_027891561.1 | -

Subsystem: Pyruvate metabolism